Histidine metabolism - Corynebacterium suedekumii
KEGG pathway csue00340
Organism: Corynebacterium suedekumii (Prokaryotes > Bacteria > Actinomycetota > Corynebacterium)
Projected from a reference pathway through KEGG orthologs, so not all of it need apply to this organism.
Only part of this genome's gene assignments is listed here.
Class: Metabolism > Amino acid metabolism

Histidine biosynthesis, PRPP => histidine (module M00026, complete in this genome):
(1) 5-Phospho-alpha-D-ribose 1-diphosphate <=> 1-(5-Phospho-D-ribosyl)-ATP. 1-(5-Phospho-D-ribosyl)-ATP + Diphosphate <=> ATP + 5-Phospho-alpha-D-ribose 1-diphosphate (R01071, EC 2.4.2.17). Catalysed by ATP phosphoribosyltransferase: hisG (QP029_11020).
(2) 1-(5-Phospho-D-ribosyl)-ATP => Phosphoribosyl-AMP. Reaction R04035.
(3) Phosphoribosyl-AMP => 5-(5-Phospho-D-ribosylaminoformimino)-1-(5-phosphoribosyl)-imidazole-4-carboxamide. Phosphoribosyl-AMP + H2O <=> 5-(5-Phospho-D-ribosylaminoformimino)-1-(5-phosphoribosyl)-imidazole-4-carboxamide (R04037, EC 3.5.4.19). Catalysed by phosphoribosyl-AMP cyclohydrolase: hisI (QP029_12825).
(4) 5-(5-Phospho-D-ribosylaminoformimino)-1-(5-phosphoribosyl)-imidazole-4-carboxamide <=> N-(5'-Phospho-D-1'-ribulosylformimino)-5-amino-1-(5''-phospho-D-ribosyl)-4-imidazolecarboxamide (R04640, EC 5.3.1.16). Catalysed by phosphoribosyl isomerase A: priA (QP029_12840).
(5) N-(5'-Phospho-D-1'-ribulosylformimino)-5-amino-1-(5''-phospho-D-ribosyl)-4-imidazolecarboxamide => D-erythro-1-(Imidazol-4-yl)glycerol 3-phosphate. N-(5'-Phospho-D-1'-ribulosylformimino)-5-amino-1-(5''-phospho-D-ribosyl)-4-imidazolecarboxamide + L-Glutamine <=> D-erythro-1-(Imidazol-4-yl)glycerol 3-phosphate + 1-(5'-Phosphoribosyl)-5-amino-4-imidazolecarboxamide + L-Glutamate (R04558, EC 4.3.2.10). Catalysed by imidazole glycerol-phosphate synthase subunit HisF: hisF (QP029_12830); imidazole glycerol-phosphate synthase subunit HisH: hisH (QP029_12845).
(6) D-erythro-1-(Imidazol-4-yl)glycerol 3-phosphate => 3-(Imidazol-4-yl)-2-oxopropyl phosphate. D-erythro-1-(Imidazol-4-yl)glycerol 3-phosphate <=> 3-(Imidazol-4-yl)-2-oxopropyl phosphate + H2O (R03457, EC 4.2.1.19). Catalysed by imidazoleglycerol-phosphate dehydratase: hisB (QP029_12860).
(7) 3-(Imidazol-4-yl)-2-oxopropyl phosphate <=> L-Histidinol phosphate. L-Histidinol phosphate + 2-Oxoglutarate <=> 3-(Imidazol-4-yl)-2-oxopropyl phosphate + L-Glutamate (R03243, EC 2.6.1.9). Catalysed by histidinol-phosphate aminotransferase: QP029_04765.
(8) L-Histidinol phosphate => L-Histidinol. L-Histidinol phosphate + H2O <=> L-Histidinol + Orthophosphate (R03013, EC 3.1.3.15). Catalysed by histidinol-phosphatase: hisN (QP029_07275).
(9) L-Histidinol => L-Histidinal. L-Histidinol + NAD+ <=> L-Histidinal + NADH + H+ (R03012, EC 1.1.1.23). Catalysed by histidinol dehydrogenase: hisD (QP029_12870).
(10) L-Histidinal => L-Histidine. L-Histidinal + H2O + NAD+ <=> L-Histidine + NADH + H+ (R01163, EC 1.1.1.23). Catalysed by histidinol dehydrogenase: hisD.

Further reactions:
N-Formimino-L-glutamate => L-Glutamate. N-Formimino-L-glutamate + H2O <=> L-Glutamate + Formamide (R02285, EC 3.5.3.8). Catalysed by formiminoglutamase: hutG (QP029_09425).

Modules complete in this genome:
Histidine biosynthesis, PRPP => histidine (M00026)
